Organism: Loxia leucoptera. Proteins placed by automatic annotation (unreviewed entries).

Sub-pathway: glutathione from L-cysteine and L-glutamate
Step 1 of 2: glutamate--cysteine ligase (EC 6.3.2.2). Genes: Gclc (LOXLEU_R13988, A0A7K9GRV5)
  L-cysteine + L-glutamate + ATP = gamma-L-glutamyl-L-cysteine + ADP + phosphate + H(+) [RHEA:13285]
Step 2 of 2: glutathione synthase (EC 6.3.2.3). Genes: Gss (LOXLEU_R13081, A0A7K9GG93)
  gamma-L-glutamyl-L-cysteine + glycine + ATP = glutathione + ADP + phosphate + H(+) [RHEA:13557]
  gamma-L-glutamyl-(2S)-2-aminobutanoate + glycine + ATP = ophthalmate + ADP + phosphate + H(+) [RHEA:72075]

Not placed at a step:
Other members. Genes: Gclm (LOXLEU_R13457, A0A7K9GZZ7)

Pathway: glutathione biosynthesis (sulfur metabolism) in Loxia leucoptera.
